Organism: Chara braunii
Source: MapMan bin assignment (PLAZA 5.0)

Subgroup 1 (1):
CBR_g12759

MapMan bin: Protein modification > phosphorylation > TKL protein kinase superfamily > RLCK-VII receptor-like protein kinase families
Identifier: 18.4.1.37
Parent bin: Protein modification > phosphorylation > TKL protein kinase superfamily
Child terms with annotated genes: Protein modification > phosphorylation > TKL protein kinase superfamily > RLCK-VII receptor-like protein kinase families > receptor-like protein kinase (RLCK-VIIa) (1)
